One subsystem of AGORA2 Rubeoparvulum massiliense DSM 100479, a genome-scale metabolic model of Rubeoparvulum massiliense DSM 100479, version 2.01: 199 reactions.

1. 1,2-Diacyl-sn-glycerol (dioctadecanoyl, n-C18:0) diffusion extracellular to periplasm
   1,2-Diacyl-sn-glycerol (dioctadecanoyl, n-C18:0) [extracellular space] <-> 1,2-Diacyl-sn-glycerol (dioctadecanoyl, n-C18:0) [periplasm]

2. 1,2 diacylglycerol transport (extracellular to cytoplasm, n-C18:0), periplasmatic
   1,2-Diacyl-sn-glycerol (dioctadecanoyl, n-C18:0) [periplasm] -> 1,2-Diacyl-sn-glycerol (dioctadecanoyl, n-C18:0) [cytosol]

3. 2-Hydroxyphenylacetate diffusion extracellular to periplasm
   2-Hydroxyphenylacetate [extracellular space] <-> 2-Hydroxyphenylacetate [periplasm]

4. 2-Hydroxyphenylacetate transport in via proton symport reversible, periplasmatic
   2-Hydroxyphenylacetate [periplasm] + H+ [periplasm] <-> 2-Hydroxyphenylacetate [cytosol] + H+ [cytosol]

5. acetoacetate diffusion extracellular to periplasm
   Acetoacetate [extracellular space] <-> Acetoacetate [periplasm]

6. Acetoacetate Transport via Proton Symport, periplasmatic
   Acetoacetate [periplasm] + H+ [periplasm] <-> Acetoacetate [cytosol] + H+ [cytosol]

7. N-acetyl-D-glucosamine diffusion extracellular to periplasm
   N-acetyl-D-glucosamine [extracellular space] <-> N-acetyl-D-glucosamine [periplasm]

8. acgam[c] transport via proton symport, periplasmatic
   N-acetyl-D-glucosamine [periplasm] + H+ [periplasm] <-> N-acetyl-D-glucosamine [cytosol] + H+ [cytosol]

9. Adenosylcobalamin diffusion extracellular to periplasm
   Adenosylcobalamin [extracellular space] <-> Adenosylcobalamin [periplasm]

10. Adenosylcobalamin transport via ABC system, periplasmatic
   Adenosylcobalamin [periplasm] + ATP [cytosol] + H2O [cytosol] -> Adenosylcobalamin [cytosol] + ADP [cytosol] + H+ [cytosol] + phosphate [cytosol]

11. S-Adenosyl-L-homocysteine diffusion extracellular to periplasm
   S-Adenosyl-L-homocysteine [extracellular space] <-> S-Adenosyl-L-homocysteine [periplasm]

12. Transport of S-adenosyl-L-homocysteine, secretion, periplasmatic
   S-Adenosyl-L-homocysteine [cytosol] -> S-Adenosyl-L-homocysteine [periplasm]

13. D-alanyl-D-alanine (DalaDala) transport via ABC system, periplasmatic
   D-Alanyl-D-alanine [periplasm] + ATP [cytosol] + H2O [cytosol] -> ADP [cytosol] + D-Alanyl-D-alanine [cytosol] + H+ [cytosol] + phosphate [cytosol]

14. L-alanyl-L-aspartate diffusion extracellular to periplasm
   L-alanyl-L-aspartate [extracellular space] <-> L-alanyl-L-aspartate [periplasm]

15. L-alanyl-L-aspartate transport via ABC system, periplasmatic
   L-alanyl-L-aspartate [periplasm] + ATP [cytosol] + H2O [cytosol] -> ADP [cytosol] + L-alanyl-L-aspartate [cytosol] + H+ [cytosol] + phosphate [cytosol]

16. L-alanyl-L-glutamine diffusion extracellular to periplasm
   L-alanyl-L-glutamine [extracellular space] <-> L-alanyl-L-glutamine [periplasm]

17. L-alanyl-L-glutamine transport via ABC system, periplasmatic
   L-alanyl-L-glutamine [periplasm] + ATP [cytosol] + H2O [cytosol] -> ADP [cytosol] + L-alanyl-L-glutamine [cytosol] + H+ [cytosol] + phosphate [cytosol]

18. L-alanyl-L-glutamate diffusion extracellular to periplasm
   L-alanyl-L-glutamate [extracellular space] <-> L-alanyl-L-glutamate [periplasm]

19. L-alanyl-L-glutamate transport via ABC system, periplasmatic
   L-alanyl-L-glutamate [periplasm] + ATP [cytosol] + H2O [cytosol] -> ADP [cytosol] + L-alanyl-L-glutamate [cytosol] + H+ [cytosol] + phosphate [cytosol]

20. L-alanylglycine diffusion extracellular to periplasm
   L-alanylglycine [extracellular space] <-> L-alanylglycine [periplasm]

21. L-alanylglycine transport via ABC system, periplasmatic
   L-alanylglycine [periplasm] + ATP [cytosol] + H2O [cytosol] -> ADP [cytosol] + L-alanylglycine [cytosol] + H+ [cytosol] + phosphate [cytosol]

22. L-alanyl-L-histidine diffusion extracellular to periplasm
   L-alanyl-L-histidine [extracellular space] <-> L-alanyl-L-histidine [periplasm]

23. L-alanyl-L-histidine transport via ABC system, periplasmatic
   L-alanyl-L-histidine [periplasm] + ATP [cytosol] + H2O [cytosol] -> ADP [cytosol] + L-alanyl-L-histidine [cytosol] + H+ [cytosol] + phosphate [cytosol]

24. L-alanyl-L-leucine diffusion extracellular to periplasm
   L-alanyl-L-leucine [extracellular space] <-> L-alanyl-L-leucine [periplasm]

25. L-alanyl-L-leucine transport via ABC system, periplasmatic
   L-alanyl-L-leucine [periplasm] + ATP [cytosol] + H2O [cytosol] -> ADP [cytosol] + L-alanyl-L-leucine [cytosol] + H+ [cytosol] + phosphate [cytosol]

26. L-alanyl-L-threonine diffusion extracellular to periplasm
   L-alanyl-L-threonine [extracellular space] <-> L-alanyl-L-threonine [periplasm]

27. L-alanyl-L-threonine transport via ABC system, periplasmatic
   L-alanyl-L-threonine [periplasm] + ATP [cytosol] + H2O [cytosol] -> ADP [cytosol] + L-alanyl-L-threonine [cytosol] + H+ [cytosol] + phosphate [cytosol]

28. D-alanine diffusion extracellular to periplasm
   D-alanine [extracellular space] <-> D-alanine [periplasm]

29. D-Alanine Transport via Proton Symport, periplasmatic
   D-alanine [periplasm] + H+ [periplasm] <-> D-alanine [cytosol] + H+ [cytosol]

30. L-alanine diffusion extracellular to periplasm
   L-alanine [extracellular space] <-> L-alanine [periplasm]

31. L-alanine transport in via proton symport, periplasmatic
   L-alanine [periplasm] + H+ [periplasm] -> L-alanine [cytosol] + H+ [cytosol]

32. Alanine-Sodium symporter, periplasmatic
   L-alanine [periplasm] + Sodium [periplasm] <-> L-alanine [cytosol] + Sodium [cytosol]

33. Allantoin diffusion extracellular to periplasm
   Allantoin [extracellular space] <-> Allantoin [periplasm]

34. Allatoin transport in via proton symport, periplasmatic
   Allantoin [periplasm] + H+ [periplasm] <-> Allantoin [cytosol] + H+ [cytosol]

35. D-Arabinose diffusion extracellular to periplasm
   D-Arabinose [extracellular space] <-> D-Arabinose [periplasm]

36. D-Arabinose transport via proton symport, periplasmatic
   D-Arabinose [periplasm] + H+ [periplasm] <-> D-Arabinose [cytosol] + H+ [cytosol]

37. L-arginine diffusion extracellular to periplasm
   L-arginine [extracellular space] <-> L-arginine [periplasm]

38. Y+Lat2 Utilized Transport, periplasmatic
   L-arginine [periplasm] + Ornithine [cytosol] <-> L-arginine [cytosol] + Ornithine [periplasm]

39. Ornithine diffusion extracellular to periplasm
   Ornithine [extracellular space] <-> Ornithine [periplasm]

40. L-aspartate diffusion extracellular to periplasm
   L-aspartate [extracellular space] <-> L-aspartate [periplasm]

41. L-aspartate reversible transport via proton symport, periplasmatic
   L-aspartate [periplasm] + H+ [periplasm] <-> L-aspartate [cytosol] + H+ [cytosol]

42. Biotin diffusion extracellular to periplasm
   Biotin [extracellular space] <-> Biotin [periplasm]

43. Biotin transport via ABC system, periplasmatic
   ATP [cytosol] + Biotin [periplasm] + H2O [cytosol] -> ADP [cytosol] + Biotin [cytosol] + H+ [cytosol] + phosphate [cytosol]

44. butyrate diffusion extracellular to periplasm
   Butyrate [extracellular space] <-> Butyrate [periplasm]

45. Butyrate Transport via Proton Symport, Reversible, periplasmatic
   Butyrate [periplasm] + H+ [periplasm] <-> Butyrate [cytosol] + H+ [cytosol]

46. calcium(2+) diffusion extracellular to periplasm, EC 3.6.3.8
   calcium(2+) [extracellular space] <-> calcium(2+) [periplasm]

47. Calcium transport via proton antiport, irreversible, periplasmatic
   calcium(2+) [periplasm] + H+ [cytosol] -> calcium(2+) [cytosol] + H+ [periplasm]

48. Cob(I)alamin diffusion extracellular to periplasm
   Cob(I)alamin [extracellular space] <-> Cob(I)alamin [periplasm]

49. Cob(1)alamin transport via ABC system, periplasmatic, EC 3.6.3.33
   ATP [cytosol] + Cob(I)alamin [periplasm] + H2O [cytosol] -> ADP [cytosol] + Cob(I)alamin [cytosol] + H+ [cytosol] + phosphate [cytosol]

50. Cob(II)alamin diffusion extracellular to periplasm
   Cob(II)alamin [extracellular space] <-> Cob(II)alamin [periplasm]

51. Cob(II)alamin transport via ABC system, periplasmatic
   ATP [cytosol] + Cob(II)alamin [periplasm] + H2O [cytosol] -> ADP [cytosol] + Cob(II)alamin [cytosol] + H+ [cytosol] + phosphate [cytosol]

52. cadmium transport out via ABC system, periplasmatic
   ATP [cytosol] + Cadmium [cytosol] + H2O [cytosol] -> ADP [cytosol] + Cadmium [periplasm] + H+ [cytosol] + phosphate [cytosol]

53. cadmium transport out via antiport, reversible, periplasmatic
   Cadmium [cytosol] + H+ [periplasm] + potassium [periplasm] <-> Cadmium [periplasm] + H+ [cytosol] + potassium [cytosol]

54. Cadmium diffusion extracellular to periplasm
   Cadmium [extracellular space] <-> Cadmium [periplasm]

55. potassium transport via uniport reversible (facilitated diffusion), periplasmatic
   potassium [periplasm] <-> potassium [cytosol]

56. ZN2t4, periplasmatic
   H+ [periplasm] + potassium [periplasm] + Zinc [cytosol] <-> H+ [cytosol] + potassium [cytosol] + Zinc [periplasm]

57. Zinc diffusion extracellular to periplasm
   Zinc [extracellular space] <-> Zinc [periplasm]

58. zinc transport via ABC system, periplasmatic, EC 3.6.3.5
   ATP [cytosol] + H2O [cytosol] + Zinc [periplasm] -> ADP [cytosol] + H+ [cytosol] + phosphate [cytosol] + Zinc [cytosol]

59. cellobiose diffusion extracellular to periplasm
   cellobiose [extracellular space] <-> cellobiose [periplasm]

60. Cellobiose transport via ATP transporter, periplasmatic
   ATP [cytosol] + cellobiose [periplasm] + H2O [cytosol] -> ADP [cytosol] + cellobiose [cytosol] + H+ [cytosol] + phosphate [cytosol]

61. L-cysteinylglycine diffusion extracellular to periplasm
   L-cysteinylglycine [extracellular space] <-> L-cysteinylglycine [periplasm]

62. L-cysteinylglycine transport via ABC system, periplasmatic
   ATP [cytosol] + L-cysteinylglycine [periplasm] + H2O [cytosol] -> ADP [cytosol] + L-cysteinylglycine [cytosol] + H+ [cytosol] + phosphate [cytosol]

63. Chloride diffusion extracellular to periplasm
   Chloride [extracellular space] <-> Chloride [periplasm]

64. Chloride/proton antiport, periplasmatic
   2 Chloride [periplasm] + H+ [cytosol] <-> 2 Chloride [cytosol] + H+ [periplasm]

65. carbon dioxide diffusion extracellular to periplasm
   CO2 [extracellular space] <-> CO2 [periplasm]

66. CO2 Transporter via Diffusion, periplasmatic
   CO2 [periplasm] <-> CO2 [cytosol]

67. Co2+ diffusion extracellular to periplasm
   Co2+ [extracellular space] <-> Co2+ [periplasm]

68. cobalt transport out via proton antiporter, periplasmatic
   Co2+ [periplasm] + H+ [cytosol] <-> Co2+ [cytosol] + H+ [periplasm]

69. cytosine diffusion extracellular to periplasm
   cytosine [extracellular space] <-> cytosine [periplasm]

70. cytosine transport inout via proton symporter, periplasmatic
   cytosine [periplasm] + H+ [periplasm] <-> cytosine [cytosol] + H+ [cytosol]

71. Cu2+ diffusion extracellular to periplasm
   Cu2+ [extracellular space] <-> Cu2+ [periplasm]

72. Copper transport via ABC system, periplasmatic
   ATP [cytosol] + Cu2+ [periplasm] + H2O [cytosol] -> ADP [cytosol] + Cu2+ [cytosol] + H+ [cytosol] + phosphate [cytosol]

73. Copper export via ATPase, periplasmatic
   ATP [cytosol] + Cu2+ [cytosol] + H2O [cytosol] -> ADP [cytosol] + Cu2+ [periplasm] + H+ [cytosol] + phosphate [cytosol]

74. laurate diffusion extracellular to periplasm
   laurate [extracellular space] <-> laurate [periplasm]

75. Fatty acid (dodecanoate) transport via facilitated irreversible diffusion, periplasmatic
   laurate [periplasm] <-> laurate [cytosol]

76. Fe2+ diffusion extracellular to periplasm
   Fe2+ [extracellular space] <-> Fe2+ [periplasm]

77. Transport of Iron (Fe2+) , periplasmatic
   Fe2+ [periplasm] -> Fe2+ [cytosol]

78. Fe3+ diffusion extracellular to periplasm
   Fe3+ [extracellular space] <-> Fe3+ [periplasm]

79. iron (III) transport via ABC system, periplasmatic, EC 3.6.3.30
   ATP [cytosol] + Fe3+ [periplasm] + H2O [cytosol] -> ADP [cytosol] + Fe3+ [cytosol] + H+ [cytosol] + phosphate [cytosol]

80. Folate diffusion extracellular to periplasm
   Folate [extracellular space] <-> Folate [periplasm]

81. FOLt, periplasmatic
   Folate [periplasm] + H+ [periplasm] <-> Folate [cytosol] + H+ [cytosol]

82. D-gluconate diffusion extracellular to periplasm
   D-gluconate [extracellular space] <-> D-gluconate [periplasm]

83. D-gluconate transport via proton symport, reversible, periplasmatic
   D-gluconate [periplasm] + H+ [periplasm] <-> D-gluconate [cytosol] + H+ [cytosol]

84. D-glucose diffusion extracellular to periplasm
   D-glucose [extracellular space] <-> D-glucose [periplasm]

85. L-glutamate diffusion extracellular to periplasm
   L-glutamate [extracellular space] <-> L-glutamate [periplasm]

86. L-glutamate transport via proton symport, reversible, periplasmatic
   L-glutamate [periplasm] + H+ [periplasm] <-> L-glutamate [cytosol] + H+ [cytosol]

87. Major Facilitator (Mfs) Tcdb:2.A.18.6.3, periplasmatic
   L-glutamate [periplasm] + Sodium [periplasm] -> L-glutamate [cytosol] + Sodium [cytosol]

88. Glycyl-L-asparagine diffusion extracellular to periplasm
   Glycyl-L-asparagine [extracellular space] <-> Glycyl-L-asparagine [periplasm]

89. Glycyl-L-asparagine transport via ABC system, periplasmatic
   ATP [cytosol] + Glycyl-L-asparagine [periplasm] + H2O [cytosol] -> ADP [cytosol] + Glycyl-L-asparagine [cytosol] + H+ [cytosol] + phosphate [cytosol]

90. Glycyl-L-aspartate diffusion extracellular to periplasm
   Glycyl-L-aspartate [extracellular space] <-> Glycyl-L-aspartate [periplasm]

91. Glycyl-L-aspartate transport via ABC system, periplasmatic
   ATP [cytosol] + Glycyl-L-aspartate [periplasm] + H2O [cytosol] -> ADP [cytosol] + Glycyl-L-aspartate [cytosol] + H+ [cytosol] + phosphate [cytosol]

92. Glycerol 3-phosphate diffusion extracellular to periplasm
   Glycerol 3-phosphate [extracellular space] <-> Glycerol 3-phosphate [periplasm]

93. sn-Glycerol 3-phosphate transport via ABC system, periplasmatic, EC 3.6.3.20
   ATP [cytosol] + Glycerol 3-phosphate [periplasm] + H2O [cytosol] -> ADP [cytosol] + Glycerol 3-phosphate [cytosol] + H+ [cytosol] + phosphate [cytosol]

94. Gly-Cys diffusion extracellular to periplasm
   Gly-Cys [extracellular space] <-> Gly-Cys [periplasm]

95. Gly-Cys ABC transporter, periplasmatic
   ATP [cytosol] + Gly-Cys [periplasm] + H2O [cytosol] -> ADP [cytosol] + Gly-Cys [cytosol] + H+ [cytosol] + phosphate [cytosol]

96. Glycerol diffusion extracellular to periplasm
   Glycerol [extracellular space] <-> Glycerol [periplasm]

97. Glycerol Transport via Channel, periplasmatic
   Glycerol [cytosol] <-> Glycerol [periplasm]

98. Glycyl-L-glutamine diffusion extracellular to periplasm
   Glycyl-L-glutamine [extracellular space] <-> Glycyl-L-glutamine [periplasm]

99. Glycyl-L-glutamine transport via ABC system, periplasmatic
   ATP [cytosol] + Glycyl-L-glutamine [periplasm] + H2O [cytosol] -> ADP [cytosol] + Glycyl-L-glutamine [cytosol] + H+ [cytosol] + phosphate [cytosol]

100. Glycyl-L-glutamate diffusion extracellular to periplasm
   Glycyl-L-glutamate [extracellular space] <-> Glycyl-L-glutamate [periplasm]

101. Glycyl-L-glutamate transport via ABC system, periplasmatic
   ATP [cytosol] + Glycyl-L-glutamate [periplasm] + H2O [cytosol] -> ADP [cytosol] + Glycyl-L-glutamate [cytosol] + H+ [cytosol] + phosphate [cytosol]

102. Glycylleucine diffusion extracellular to periplasm
   Glycylleucine [extracellular space] <-> Glycylleucine [periplasm]

103. Transport of Glycylleucine by the Apical Pept1 Amino Acid Transporters, periplasmatic
   Glycylleucine [periplasm] + H+ [periplasm] -> Glycylleucine [cytosol] + H+ [cytosol]

104. Glycyl-L-methionine diffusion extracellular to periplasm
   Glycyl-L-methionine [extracellular space] <-> Glycyl-L-methionine [periplasm]

105. Glycyl-L-methionine transport via ABC system, periplasmatic
   ATP [cytosol] + Glycyl-L-methionine [periplasm] + H2O [cytosol] -> ADP [cytosol] + Glycyl-L-methionine [cytosol] + H+ [cytosol] + phosphate [cytosol]

106. Glycylphenylalanine diffusion extracellular to periplasm
   Glycylphenylalanine [extracellular space] <-> Glycylphenylalanine [periplasm]

107. Glycyl-L-phenylalanine transport via ABC system, periplasmatic
   ATP [cytosol] + Glycylphenylalanine [periplasm] + H2O [cytosol] -> ADP [cytosol] + Glycylphenylalanine [cytosol] + H+ [cytosol] + phosphate [cytosol]

108. Glycylproline diffusion extracellular to periplasm
   Glycylproline [extracellular space] <-> Glycylproline [periplasm]

109. Glycyl-L-proline transport via ABC system, periplasmatic
   ATP [cytosol] + Glycylproline [periplasm] + H2O [cytosol] -> ADP [cytosol] + Glycylproline [cytosol] + H+ [cytosol] + phosphate [cytosol]

110. Glycyl-L-tyrosine diffusion extracellular to periplasm
   Glycyl-L-tyrosine [extracellular space] <-> Glycyl-L-tyrosine [periplasm]

111. Glycyl-L-tyrosine transport via ABC system, periplasmatic
   ATP [cytosol] + Glycyl-L-tyrosine [periplasm] + H2O [cytosol] -> ADP [cytosol] + Glycyl-L-tyrosine [cytosol] + H+ [cytosol] + phosphate [cytosol]

112. Water diffusion extracellular to periplasm
   H2O [extracellular space] <-> H2O [periplasm]

113. H2O Transport via Diffusion, periplasmatic
   H2O [periplasm] <-> H2O [cytosol]

114. Mercury (Hg+2) ABC transporter, periplasmatic
   ATP [cytosol] + H2O [cytosol] + Hg2+ [cytosol] -> ADP [cytosol] + H+ [cytosol] + Hg2+ [periplasm] + phosphate [cytosol]

115. Hg2+ diffusion extracellular to periplasm
   Hg2+ [extracellular space] <-> Hg2+ [periplasm]

116. L-histidine diffusion extracellular to periplasm
   L-histidine [extracellular space] <-> L-histidine [periplasm]

117. L-histidine reversible transport via proton symport, periplasmatic
   H+ [periplasm] + L-histidine [periplasm] <-> H+ [cytosol] + L-histidine [cytosol]

118. proton diffusion extracellular to periplasm
   H+ [extracellular space] <-> H+ [periplasm]

119. L-isoleucine diffusion extracellular to periplasm
   L-isoleucine [extracellular space] <-> L-isoleucine [periplasm]

120. L-isoleucine transport via ABC system, periplasmatic
   ATP [cytosol] + H2O [cytosol] + L-isoleucine [periplasm] -> ADP [cytosol] + H+ [cytosol] + L-isoleucine [cytosol] + phosphate [cytosol]

121. potassium diffusion extracellular to periplasm
   potassium [extracellular space] <-> potassium [periplasm]

122. Lactose diffusion extracellular to periplasm
   Lactose [extracellular space] <-> Lactose [periplasm]

123. lactose transport via ABC system (import), periplasmatic
   ATP [cytosol] + H2O [cytosol] + Lactose [periplasm] -> ADP [cytosol] + H+ [cytosol] + Lactose [cytosol] + phosphate [cytosol]

124. L-leucine diffusion extracellular to periplasm
   L-leucine [extracellular space] <-> L-leucine [periplasm]

125. L-leucine transport via ABC system, periplasmatic
   ATP [cytosol] + H2O [cytosol] + L-leucine [periplasm] -> ADP [cytosol] + H+ [cytosol] + L-leucine [cytosol] + phosphate [cytosol]

126. Maltose diffusion extracellular to periplasm
   Maltose [extracellular space] <-> Maltose [periplasm]

127. maltose transport via ABC system, periplasmatic, EC 3.6.3.19
   ATP [cytosol] + H2O [cytosol] + Maltose [periplasm] -> ADP [cytosol] + H+ [cytosol] + Maltose [cytosol] + phosphate [cytosol]

128. D-Mannose diffusion extracellular to periplasm
   D-Mannose [extracellular space] <-> D-Mannose [periplasm]

129. mannose transport via ABC transporter, periplasmatic
   ATP [cytosol] + H2O [cytosol] + D-Mannose [periplasm] -> ADP [cytosol] + H+ [cytosol] + D-Mannose [cytosol] + phosphate [cytosol]

130. L-methionyl-L-alanine diffusion extracellular to periplasm
   L-methionyl-L-alanine [extracellular space] <-> L-methionyl-L-alanine [periplasm]

131. L-methionyl-L-alanine transport via ABC system, periplasmatic
   ATP [cytosol] + H2O [cytosol] + L-methionyl-L-alanine [periplasm] -> ADP [cytosol] + H+ [cytosol] + L-methionyl-L-alanine [cytosol] + phosphate [cytosol]

132. L-methionine-R-sulfoxide diffusion extracellular to periplasm
   L-methionine-R-sulfoxide [extracellular space] <-> L-methionine-R-sulfoxide [periplasm]

133. L-methionine R-oxide transport via ABC system, periplasmatic
   ATP [cytosol] + H2O [cytosol] + L-methionine-R-sulfoxide [periplasm] -> ADP [cytosol] + H+ [cytosol] + L-methionine-R-sulfoxide [cytosol] + phosphate [cytosol]

134. L-Methionine Sulfoxide diffusion extracellular to periplasm
   L-Methionine Sulfoxide [extracellular space] <-> L-Methionine Sulfoxide [periplasm]

135. L-methionine S-oxide transport via ABC system, periplasmatic
   ATP [cytosol] + H2O [cytosol] + L-Methionine Sulfoxide [periplasm] -> ADP [cytosol] + H+ [cytosol] + L-Methionine Sulfoxide [cytosol] + phosphate [cytosol]

136. D-Methionine diffusion extracellular to periplasm
   D-Methionine [extracellular space] <-> D-Methionine [periplasm]

137. D-methionine transport via ABC system, periplasmatic
   ATP [cytosol] + H2O [cytosol] + D-Methionine [periplasm] -> ADP [cytosol] + H+ [cytosol] + D-Methionine [cytosol] + phosphate [cytosol]

138. L-methionine diffusion extracellular to periplasm
   L-methionine [extracellular space] <-> L-methionine [periplasm]

139. L-methionine transport via ABC system, periplasmatic
   ATP [cytosol] + H2O [cytosol] + L-methionine [periplasm] -> ADP [cytosol] + H+ [cytosol] + L-methionine [cytosol] + phosphate [cytosol]

140. magnesium diffusion extracellular to periplasm
   magnesium [extracellular space] <-> magnesium [periplasm]

141. magnesium transport via ABC system, periplasmatic
   ATP [cytosol] + H2O [cytosol] + magnesium [periplasm] -> ADP [cytosol] + H+ [cytosol] + magnesium [cytosol] + phosphate [cytosol]

142. Mn2+ diffusion extracellular to periplasm
   Mn2+ [extracellular space] <-> Mn2+ [periplasm]

143. manganese transport via ABC system, periplasmatic
   ATP [cytosol] + H2O [cytosol] + Mn2+ [periplasm] -> ADP [cytosol] + H+ [cytosol] + Mn2+ [cytosol] + phosphate [cytosol]

144. Sodium diffusion extracellular to periplasm
   Sodium [extracellular space] <-> Sodium [periplasm]

145. Nicotinate diffusion extracellular to periplasm
   Nicotinate [extracellular space] <-> Nicotinate [periplasm]

146. Uptake of Nicotinic Acid , periplasmatic
   Nicotinate [periplasm] -> Nicotinate [cytosol]

147. Sodium Proton Antiporter (H:Na Is 1:1), periplasmatic
   H+ [periplasm] + Sodium [cytosol] <-> H+ [cytosol] + Sodium [periplasm]

148. Transport of Ammonium ion, periplasmatic
   Ammonium [periplasm] <-> Ammonium [cytosol]

149. Ammonium diffusion extracellular to periplasm
   Ammonium [extracellular space] <-> Ammonium [periplasm]

150. nickel diffusion extracellular to periplasm
   nickel [extracellular space] <-> nickel [periplasm]

151. nickel transport via ABC system, periplasmatic
   ATP [cytosol] + H2O [cytosol] + nickel [periplasm] -> ADP [cytosol] + H+ [cytosol] + nickel [cytosol] + phosphate [cytosol]

152. Nitrite diffusion extracellular to periplasm
   Nitrite [extracellular space] <-> Nitrite [periplasm]

153. nitrite transport in via proton symport, reversible, periplasmatic
   H+ [periplasm] + Nitrite [periplasm] <-> H+ [cytosol] + Nitrite [cytosol]

154. Nitrate diffusion extracellular to periplasm
   Nitrate [extracellular space] <-> Nitrate [periplasm]

155. nitrate transport via ABC system, periplasmatic, EC 3.6.3.26
   ATP [cytosol] + H2O [cytosol] + Nitrate [periplasm] -> ADP [cytosol] + H+ [cytosol] + Nitrate [cytosol] + phosphate [cytosol]

156. O2 transport in via diffusion, periplasmatic
   O2 [periplasm] -> O2 [cytosol]

157. O2 diffusion extracellular to periplasm
   O2 [extracellular space] <-> O2 [periplasm]

158. Lead diffusion extracellular to periplasm
   Lead [extracellular space] <-> Lead [periplasm]

159. Lead (Pb+2) ABC transporter, periplasmatic
   ATP [cytosol] + H2O [cytosol] + Lead [cytosol] -> ADP [cytosol] + H+ [cytosol] + Lead [periplasm] + phosphate [cytosol]

160. Protoheme diffusion extracellular to periplasm
   Protoheme [extracellular space] <-> Protoheme [periplasm]

161. Heme transport via ABC system, periplasmatic
   ATP [cytosol] + H2O [cytosol] + Protoheme [periplasm] -> ADP [cytosol] + H+ [cytosol] + Protoheme [cytosol] + phosphate [cytosol]

162. L-phenylalanine diffusion extracellular to periplasm
   L-phenylalanine [extracellular space] <-> L-phenylalanine [periplasm]

163. L-phenylalanine reversible transport via proton symport, periplasmatic
   H+ [periplasm] + L-phenylalanine [periplasm] <-> H+ [cytosol] + L-phenylalanine [cytosol]

164. phosphate transport via ABC system, periplasmatic
   ATP [cytosol] + H2O [cytosol] + phosphate [periplasm] -> ADP [cytosol] + H+ [cytosol] + 2 phosphate [cytosol]

165. PIt7ir, periplasmatic
   3 Sodium [periplasm] + phosphate [periplasm] -> 3 Sodium [cytosol] + phosphate [cytosol]

166. hydrogenphosphate diffusion extracellular to periplasm
   phosphate [extracellular space] <-> phosphate [periplasm]

167. (R)-Pantothenate diffusion extracellular to periplasm
   (R)-Pantothenate [extracellular space] <-> (R)-Pantothenate [periplasm]

168. Pantothenate transport via ECF transporter, periplasmatic
   ATP [cytosol] + H2O [cytosol] + (R)-Pantothenate [periplasm] -> ADP [cytosol] + H+ [cytosol] + phosphate [cytosol] + (R)-Pantothenate [cytosol]

169. Phenylpropanoate diffusion extracellular to periplasm
   Phenylpropanoate [extracellular space] <-> Phenylpropanoate [periplasm]

170. 3-phenylpropionate transport via proton symport, reversible, periplasmatic
   H+ [periplasm] + Phenylpropanoate [periplasm] <-> H+ [cytosol] + Phenylpropanoate [cytosol]

171. L-proline diffusion extracellular to periplasm
   L-proline [extracellular space] <-> L-proline [periplasm]

172. Na+/Proline-L Symporter, periplasmatic
   Sodium [periplasm] + L-proline [periplasm] -> Sodium [cytosol] + L-proline [cytosol]

173. Putrescine diffusion extracellular to periplasm
   Putrescine [extracellular space] <-> Putrescine [periplasm]

174. Putrescine-ABC transport, periplasmatic, EC 3.6.3.31
   ATP [cytosol] + H2O [cytosol] + Putrescine [periplasm] -> ADP [cytosol] + H+ [cytosol] + phosphate [cytosol] + Putrescine [cytosol]

175. Riboflavin diffusion extracellular to periplasm
   Riboflavin [extracellular space] <-> Riboflavin [periplasm]

176. riboflavin transport in via proton symport reversible, periplasmatic
   H+ [periplasm] + Riboflavin [periplasm] <-> H+ [cytosol] + Riboflavin [cytosol]

177. D-ribose diffusion extracellular to periplasm
   D-ribose [extracellular space] <-> D-ribose [periplasm]

178. D-ribose transport via ABC system, periplasmatic, EC 3.6.3.17
   ATP [cytosol] + H2O [cytosol] + D-ribose [periplasm] -> ADP [cytosol] + H+ [cytosol] + phosphate [cytosol] + D-ribose [cytosol]

179. Salicin diffusion extracellular to periplasm
   Salicin [extracellular space] <-> Salicin [periplasm]

180. salicin transport via PEP:Pyr PTS, periplasmatic
   Phosphoenolpyruvate [cytosol] + Salicin [periplasm] -> Pyruvate [cytosol] + Salicin 6-phosphate [cytosol]

181. L-serine diffusion extracellular to periplasm
   L-serine [extracellular space] <-> L-serine [periplasm]

182. L-serine reversible transport via proton symport, periplasmatic
   H+ [periplasm] + L-serine [periplasm] <-> H+ [cytosol] + L-serine [cytosol]

183. Siroheme diffusion extracellular to periplasm
   Siroheme [extracellular space] <-> Siroheme [periplasm]

184. Siroheme transport via ABC system, periplasmatic
   ATP [cytosol] + H2O [cytosol] + Siroheme [periplasm] -> ADP [cytosol] + H+ [cytosol] + phosphate [cytosol] + Siroheme [cytosol]

185. sulfate diffusion extracellular to periplasm
   sulfate [extracellular space] <-> sulfate [periplasm]

186. sulfate transport in via proton symport, periplasmatic
   H+ [periplasm] + sulfate [periplasm] <-> H+ [cytosol] + sulfate [cytosol]

187. Spermidine diffusion extracellular to periplasm
   Spermidine [extracellular space] <-> Spermidine [periplasm]

188. spermidine transport via ABC system, periplasmatic, EC 3.6.3.31
   ATP [cytosol] + H2O [cytosol] + Spermidine [periplasm] -> ADP [cytosol] + H+ [cytosol] + phosphate [cytosol] + Spermidine [cytosol]

189. Succinate diffusion extracellular to periplasm
   Succinate [extracellular space] <-> Succinate [periplasm]

190. succinate transport via proton symport, periplasmatic
   H+ [periplasm] + Succinate [periplasm] <-> H+ [cytosol] + Succinate [cytosol]

191. Thiamin diffusion extracellular to periplasm
   Thiamin [extracellular space] <-> Thiamin [periplasm]

192. thiamine transport via ABC system, periplasmatic
   ATP [cytosol] + H2O [cytosol] + Thiamin [periplasm] -> ADP [cytosol] + H+ [cytosol] + phosphate [cytosol] + Thiamin [cytosol]

193. Thiamine Transport in via Proton Antiport, periplasmatic
   H+ [cytosol] + Thiamin [periplasm] <-> H+ [periplasm] + Thiamin [cytosol]

194. L-tryptophan diffusion extracellular to periplasm
   L-tryptophan [extracellular space] <-> L-tryptophan [periplasm]

195. L-tryptophan reversible transport via proton symport, periplasmatic
   H+ [periplasm] + L-tryptophan [periplasm] <-> H+ [cytosol] + L-tryptophan [cytosol]

196. uracil diffusion extracellular to periplasm
   uracil [extracellular space] <-> uracil [periplasm]

197. uracil transport in via proton symport reversible, periplasmatic
   H+ [periplasm] + uracil [periplasm] <-> H+ [cytosol] + uracil [cytosol]

198. L-valine diffusion extracellular to periplasm
   L-valine [extracellular space] <-> L-valine [periplasm]

199. L-valine transport via ABC system, periplasmatic
   ATP [cytosol] + H2O [cytosol] + L-valine [periplasm] -> ADP [cytosol] + H+ [cytosol] + phosphate [cytosol] + L-valine [cytosol]

Subsystem: Transport, periplasmatic